Organism: Cottoperca gobio. Proteins placed by automatic annotation (unreviewed entries).

Member: medium-chain acyl-CoA dehydrogenase (EC 1.3.8.7). Genes: acadm (A0A6J2RHF8)
  hexanoyl-CoA + oxidized [electron-transfer flavoprotein] + H(+) = (2E)-hexenoyl-CoA + reduced [electron-transfer flavoprotein] [RHEA:43464]
  oxidized [electron-transfer flavoprotein] + hexadecanoyl-CoA + H(+) = (2E)-hexadecenoyl-CoA + reduced [electron-transfer flavoprotein] [RHEA:43448]
  tetradecanoyl-CoA + oxidized [electron-transfer flavoprotein] + H(+) = (2E)-tetradecenoyl-CoA + reduced [electron-transfer flavoprotein] [RHEA:47316]
  dodecanoyl-CoA + oxidized [electron-transfer flavoprotein] + H(+) = (2E)-dodecenoyl-CoA + reduced [electron-transfer flavoprotein] [RHEA:47296]
  a medium-chain 2,3-saturated fatty acyl-CoA + oxidized [electron-transfer flavoprotein] + H(+) = a medium-chain (2E)-enoyl-CoA + reduced [electron-transfer flavoprotein] [RHEA:14477]
  pentanoyl-CoA + oxidized [electron-transfer flavoprotein] + H(+) = (2E)-pentenoyl-CoA + reduced [electron-transfer flavoprotein] [RHEA:43456]
  decanoyl-CoA + oxidized [electron-transfer flavoprotein] + H(+) = (2E)-decenoyl-CoA + reduced [electron-transfer flavoprotein] [RHEA:48176]
  octanoyl-CoA + oxidized [electron-transfer flavoprotein] + H(+) = (2E)-octenoyl-CoA + reduced [electron-transfer flavoprotein] [RHEA:48180]
Member: long-chain-acyl-CoA dehydrogenase (EC 1.3.8.8). Genes: LOC115021690 (A0A6J2RFH4)
  hexanoyl-CoA + oxidized [electron-transfer flavoprotein] + H(+) = (2E)-hexenoyl-CoA + reduced [electron-transfer flavoprotein] [RHEA:43464]
  oxidized [electron-transfer flavoprotein] + hexadecanoyl-CoA + H(+) = (2E)-hexadecenoyl-CoA + reduced [electron-transfer flavoprotein] [RHEA:43448]
  tetradecanoyl-CoA + oxidized [electron-transfer flavoprotein] + H(+) = (2E)-tetradecenoyl-CoA + reduced [electron-transfer flavoprotein] [RHEA:47316]
  dodecanoyl-CoA + oxidized [electron-transfer flavoprotein] + H(+) = (2E)-dodecenoyl-CoA + reduced [electron-transfer flavoprotein] [RHEA:47296]
  decanoyl-CoA + oxidized [electron-transfer flavoprotein] + H(+) = (2E)-decenoyl-CoA + reduced [electron-transfer flavoprotein] [RHEA:48176]
  octanoyl-CoA + oxidized [electron-transfer flavoprotein] + H(+) = (2E)-octenoyl-CoA + reduced [electron-transfer flavoprotein] [RHEA:48180]
  oxidized [electron-transfer flavoprotein] + (9Z)-octadecenoyl-CoA + H(+) = (2E,9Z)-octadecadienoyl-CoA + reduced [electron-transfer flavoprotein] [RHEA:47300]
  octadecanoyl-CoA + oxidized [electron-transfer flavoprotein] + H(+) = (2E)-octadecenoyl-CoA + reduced [electron-transfer flavoprotein] [RHEA:47240]
  a long-chain 2,3-saturated fatty acyl-CoA + oxidized [electron-transfer flavoprotein] + H(+) = a long-chain (2E)-enoyl-CoA + reduced [electron-transfer flavoprotein] [RHEA:17721]
  eicosanoyl-CoA + oxidized [electron-transfer flavoprotein] + H(+) = (2E)-eicosenoyl-CoA + reduced [electron-transfer flavoprotein] [RHEA:47236]
  docosanoyl-CoA + oxidized [electron-transfer flavoprotein] + H(+) = (2E)-docosenoyl-CoA + reduced [electron-transfer flavoprotein] [RHEA:47228]
  (5Z)-tetradecenoyl-CoA + oxidized [electron-transfer flavoprotein] + H(+) = (2E,5Z)-tetradecadienoyl-CoA + reduced [electron-transfer flavoprotein] [RHEA:47448]
  tetracosanoyl-CoA + oxidized [electron-transfer flavoprotein] + H(+) = (2E)-tetracosenoyl-CoA + reduced [electron-transfer flavoprotein] [RHEA:47232]
Member: long-chain-acyl-CoA dehydrogenase (EC 1.3.8.8). Genes: LOC115021017 (A0A6J2R9N1)
  hexanoyl-CoA + oxidized [electron-transfer flavoprotein] + H(+) = (2E)-hexenoyl-CoA + reduced [electron-transfer flavoprotein] [RHEA:43464]
  tetradecanoyl-CoA + oxidized [electron-transfer flavoprotein] + H(+) = (2E)-tetradecenoyl-CoA + reduced [electron-transfer flavoprotein] [RHEA:47316]
  oxidized [electron-transfer flavoprotein] + hexadecanoyl-CoA + H(+) = (2E)-hexadecenoyl-CoA + reduced [electron-transfer flavoprotein] [RHEA:43448]
  dodecanoyl-CoA + oxidized [electron-transfer flavoprotein] + H(+) = (2E)-dodecenoyl-CoA + reduced [electron-transfer flavoprotein] [RHEA:47296]
  decanoyl-CoA + oxidized [electron-transfer flavoprotein] + H(+) = (2E)-decenoyl-CoA + reduced [electron-transfer flavoprotein] [RHEA:48176]
  octanoyl-CoA + oxidized [electron-transfer flavoprotein] + H(+) = (2E)-octenoyl-CoA + reduced [electron-transfer flavoprotein] [RHEA:48180]
  a long-chain 2,3-saturated fatty acyl-CoA + oxidized [electron-transfer flavoprotein] + H(+) = a long-chain (2E)-enoyl-CoA + reduced [electron-transfer flavoprotein] [RHEA:17721]
  octadecanoyl-CoA + oxidized [electron-transfer flavoprotein] + H(+) = (2E)-octadecenoyl-CoA + reduced [electron-transfer flavoprotein] [RHEA:47240]
  oxidized [electron-transfer flavoprotein] + (9Z)-octadecenoyl-CoA + H(+) = (2E,9Z)-octadecadienoyl-CoA + reduced [electron-transfer flavoprotein] [RHEA:47300]
  eicosanoyl-CoA + oxidized [electron-transfer flavoprotein] + H(+) = (2E)-eicosenoyl-CoA + reduced [electron-transfer flavoprotein] [RHEA:47236]
  docosanoyl-CoA + oxidized [electron-transfer flavoprotein] + H(+) = (2E)-docosenoyl-CoA + reduced [electron-transfer flavoprotein] [RHEA:47228]
  (5Z)-tetradecenoyl-CoA + oxidized [electron-transfer flavoprotein] + H(+) = (2E,5Z)-tetradecadienoyl-CoA + reduced [electron-transfer flavoprotein] [RHEA:47448]
  tetracosanoyl-CoA + oxidized [electron-transfer flavoprotein] + H(+) = (2E)-tetracosenoyl-CoA + reduced [electron-transfer flavoprotein] [RHEA:47232]
Member: long-chain-acyl-CoA dehydrogenase (EC 1.3.8.8). Genes: LOC115021000 (A0A6J2R868)
  hexanoyl-CoA + oxidized [electron-transfer flavoprotein] + H(+) = (2E)-hexenoyl-CoA + reduced [electron-transfer flavoprotein] [RHEA:43464]
  tetradecanoyl-CoA + oxidized [electron-transfer flavoprotein] + H(+) = (2E)-tetradecenoyl-CoA + reduced [electron-transfer flavoprotein] [RHEA:47316]
  oxidized [electron-transfer flavoprotein] + hexadecanoyl-CoA + H(+) = (2E)-hexadecenoyl-CoA + reduced [electron-transfer flavoprotein] [RHEA:43448]
  dodecanoyl-CoA + oxidized [electron-transfer flavoprotein] + H(+) = (2E)-dodecenoyl-CoA + reduced [electron-transfer flavoprotein] [RHEA:47296]
  decanoyl-CoA + oxidized [electron-transfer flavoprotein] + H(+) = (2E)-decenoyl-CoA + reduced [electron-transfer flavoprotein] [RHEA:48176]
  octanoyl-CoA + oxidized [electron-transfer flavoprotein] + H(+) = (2E)-octenoyl-CoA + reduced [electron-transfer flavoprotein] [RHEA:48180]
  octadecanoyl-CoA + oxidized [electron-transfer flavoprotein] + H(+) = (2E)-octadecenoyl-CoA + reduced [electron-transfer flavoprotein] [RHEA:47240]
  a long-chain 2,3-saturated fatty acyl-CoA + oxidized [electron-transfer flavoprotein] + H(+) = a long-chain (2E)-enoyl-CoA + reduced [electron-transfer flavoprotein] [RHEA:17721]
  oxidized [electron-transfer flavoprotein] + (9Z)-octadecenoyl-CoA + H(+) = (2E,9Z)-octadecadienoyl-CoA + reduced [electron-transfer flavoprotein] [RHEA:47300]
  eicosanoyl-CoA + oxidized [electron-transfer flavoprotein] + H(+) = (2E)-eicosenoyl-CoA + reduced [electron-transfer flavoprotein] [RHEA:47236]
  docosanoyl-CoA + oxidized [electron-transfer flavoprotein] + H(+) = (2E)-docosenoyl-CoA + reduced [electron-transfer flavoprotein] [RHEA:47228]
  (5Z)-tetradecenoyl-CoA + oxidized [electron-transfer flavoprotein] + H(+) = (2E,5Z)-tetradecadienoyl-CoA + reduced [electron-transfer flavoprotein] [RHEA:47448]
  tetracosanoyl-CoA + oxidized [electron-transfer flavoprotein] + H(+) = (2E)-tetracosenoyl-CoA + reduced [electron-transfer flavoprotein] [RHEA:47232]

Pathway: mitochondrial fatty acid beta-oxidation (lipid metabolism) in Cottoperca gobio.
